One subsystem of 16bestgem Scytosiphon promiscuus MALE, a genome-scale metabolic model of Scytosiphon promiscuus: 3 reactions and 12 genes.

reaction | equation | compartment | EC | gene rule | PMID
N4-(beta-N-Acetyl-D-glucosaminyl)-L-asparagine amidohydrolase | N4-(β-N-acetyl-D-glucosaminyl)-L-asparagine + H2O → H+ + N-acetyl-β-glucosaminylamine + L-aspartate | cytosol | - | (S_promiscuus_M_contig13_2273_1) or (S_promiscuus_M_contig3_8756_1) | -
L-Aspartate:2-oxoglutarate aminotransferase | L-aspartate + 2-oxoglutarate ⇌ oxaloacetate + L-glutamate | cytosol | - | (S_promiscuus_M_contig25_7269_1) or (S_promiscuus_M_contig27_8023_1) or (S_promiscuus_M_contig13_2189_1) or (S_promiscuus_M_contig4_12157_1) or (S_promiscuus_M_contig34_10656_1 and S_promiscuus_M_contig34_10657_1) or (S_promiscuus_M_contig3_9390_1) | -
L-Asparagine amidohydrolase | L-asparagine + H2O → L-aspartate + ammonium | cytosol | - | (S_promiscuus_M_contig2_5304_1) or (S_promiscuus_M_contig10_915_1) or (S_promiscuus_M_contig13_2273_1) or (S_promiscuus_M_contig48_14082_1) | -

Subsystem: L-asparagine degradation III (mammalian)